Purine and Pyrimidine Biosynthesis in Stackebrandtia nassauensis DSM 44728
Subsystem of EMBL GEMs Stackebrandtia nassauensis DSM 44728, a genome-scale metabolic model of Stackebrandtia nassauensis DSM 44728. It holds 22 reactions and 25 genes.
The model file names no subsystems; reactions are grouped by the subsystem or pathway that their identifiers have in BiGG, VMH, KEGG or MetaCyc, so a group may be only a fragment of its pathway.

- L-Aspartate + GTP + IMP => N6-(1,2-Dicarboxyethyl)-AMP + GDP + 2 H+ + Phosphate in the cytosol. Adenylosuccinate synthase (EC 6.3.4.4), encoded by WP_013015655.1.
- N6-(1,2-Dicarboxyethyl)-AMP <=> AMP + Fumarate in the cytosol. Adenylsuccinate lyase (EC 4.3.2.2), encoded by WP_013021595.1.
- (S)-2-[5-Amino-1-(5-phospho-D-ribosyl)imidazole-4-carboxamido]succinate <=> 5-Amino-1-(5-Phospho-D-ribosyl)imidazole-4-carboxamide + Fumarate in the cytosol. Adenylosuccinate lyase (EC 4.3.2.2), encoded by WP_013021595.1.
- 10-Formyltetrahydrofolate + 5-Amino-1-(5-Phospho-D-ribosyl)imidazole-4-carboxamide <=> 5-Formamido-1-(5-phospho-D-ribosyl)imidazole-4-carboxamide + 5,6,7,8-Tetrahydrofolate in the cytosol. Phosphoribosylaminoimidazolecarboxamide formyltransferase (EC 2.1.2.3), encoded by WP_013015899.1.
- H2O + IMP <=> 5-Formamido-1-(5-phospho-D-ribosyl)imidazole-4-carboxamide in the cytosol. IMP cyclohydrolase (EC 3.5.4.10), encoded by WP_013015899.1.
- 10-Formyltetrahydrofolate + N1-(5-Phospho-D-ribosyl)glycinamide <=> N2-Formyl-N1-(5-phospho-D-ribosyl)glycinamide + H+ + 5,6,7,8-Tetrahydrofolate in the cytosol. Phosphoribosylglycinamide formyltransferase (EC 2.1.2.2), encoded by WP_013015895.1.
- ATP + N2-Formyl-N1-(5-phospho-D-ribosyl)glycinamide + L-Glutamine + H2O => ADP + 2-(Formamido)-N1-(5-phospho-D-ribosyl)acetamidine + L-Glutamate + H+ + Phosphate in the cytosol. Phosphoribosylformylglycinamidine synthase (EC 6.3.5.3), encoded by WP_013021592.1 and WP_013021593.1.
- ATP + 2-(Formamido)-N1-(5-phospho-D-ribosyl)acetamidine => ADP + 5-amino-1-(5-phospho-D-ribosyl)imidazole + 2 H+ + Phosphate in the cytosol. Phosphoribosylaminoimidazole synthase (EC 6.3.3.1), encoded by WP_013021335.1.
- 5-amino-1-(5-phospho-D-ribosyl)imidazole + ATP + Bicarbonate => 5-phosphoribosyl-5-carboxyaminoimidazole + ADP + H+ + Phosphate in the cytosol. Phosphoribosylaminoimidazole carboxylase (EC 6.3.4.18), encoded by WP_013021648.1.
- 5-amino-1-(5-phospho-D-ribosyl)imidazole-4-carboxylate <=> 5-phosphoribosyl-5-carboxyaminoimidazole in the cytosol. Phosphoribosylaminoimidazole carboxylase (mutase rxn) (EC 5.4.99.18), encoded by WP_013021648.1.
- L-Aspartate + Carbamoyl phosphate => N-Carbamoyl-L-aspartate + H+ + Phosphate in the cytosol. Aspartate carbamoyltransferase (EC 2.1.3.2), encoded by WP_041626231.1.
- (S)-Dihydroorotate + H2O <=> N-Carbamoyl-L-aspartate + H+ in the cytosol. Dihydroorotase (EC 3.5.2.3), encoded by WP_013018393.1 or WP_013019174.1.
- ATP + L-Glutamine + H2O + UTP => ADP + CTP + L-Glutamate + 2 H+ + Phosphate in the cytosol. CTP synthase (glutamine) (EC 6.3.4.2), encoded by WP_013019648.1.
- (S)-Dihydroorotate + O2 => Hydrogen peroxide + Orotate in the cytosol. Dihydoorotic acid dehydrogenase  irreversible (EC 1.3.99.11), encoded by WP_013018396.1.
- Orotidine 5'-phosphate + Diphosphate <=> Orotate + 5-Phospho-alpha-D-ribose 1-diphosphate in the cytosol. Orotate phosphoribosyltransferase (EC 2.4.2.10), encoded by WP_013021606.1.
- L-Glutamine + H2O + 5-Phospho-alpha-D-ribose 1-diphosphate => L-Glutamate + Diphosphate + 5-Phospho-beta-D-ribosylamine in the cytosol. Glutamine phosphoribosyldiphosphate amidotransferase (EC 2.4.2.14), encoded by WP_013019216.1 or WP_083787275.1.
- ATP + Glycine + 5-Phospho-beta-D-ribosylamine <=> ADP + N1-(5-Phospho-D-ribosyl)glycinamide + H+ + Phosphate in the cytosol. Phosphoribosylglycinamide synthase (EC 6.3.4.13), encoded by WP_041625276.1.
- H2O + IMP + NAD+ => H+ + NADH + Xanthosine 5'-phosphate in the cytosol. IMP dehydrogenase (EC 1.1.1.205), encoded by WP_013018045.1 or (WP_013016063.1 and WP_013016372.1 and WP_041624563.1).
- ATP + Ammonium + Xanthosine 5'-phosphate => AMP + GMP + 2 H+ + Diphosphate in the cytosol. GMP synthase (EC 6.3.5.2), encoded by WP_013019682.1.
- ATP + L-Glutamine + H2O + Xanthosine 5'-phosphate => AMP + L-Glutamate + GMP + 2 H+ + Diphosphate in the cytosol. GMP synthase (EC 6.3.5.2), encoded by WP_013016377.1 or WP_013019682.1.
- H+ + Orotidine 5'-phosphate => CO2 + UMP in the cytosol. Orotidine-5'-phosphate decarboxylase (EC 4.1.1.23), encoded by WP_013018397.1.
- 5-amino-1-(5-phospho-D-ribosyl)imidazole-4-carboxylate + L-Aspartate + ATP => (S)-2-[5-Amino-1-(5-phospho-D-ribosyl)imidazole-4-carboxamido]succinate + ADP + H+ + Phosphate in the cytosol. Phosphoribosylaminoimidazolesuccinocarboxamide synthase (EC 6.3.2.6), encoded by WP_013020045.1.